Vitamins and Cofactor Biosynthesis in Nocardiopsis lucentensis DSM 44048
Subsystem of EMBL GEMs Nocardiopsis lucentensis DSM 44048, a genome-scale metabolic model of Nocardiopsis lucentensis DSM 44048. It holds 3 reactions and 3 genes.
The model file names no subsystems; reactions are grouped by the subsystem or pathway that their identifiers have in BiGG, VMH, KEGG or MetaCyc, so a group may be only a fragment of its pathway.

- CoA + H2O => 2 H+ + Pantetheine 4'-phosphate + Adenosine 3',5'-bisphosphate in the cytosol. Acyl Carrier Protein Synthase (EC 3.6.1.-), encoded by WP_017602107.1.
- 2-C-methyl-D-erythritol 2,4-cyclodiphosphate + H+ + Ferredoxin (reduced form 4:2) => 1-hydroxy-2-methyl-2-(E)-butenyl 4-diphosphate + H2O + Ferredoxin (oxidized form 4:2) in the cytosol. 2C-methyl-D-erythritol 2,4 cyclodiphosphate dehydratase, encoded by WP_017599491.1.
- D-4'-Phosphopantothenate + CTP + L-Cysteine => N-((R)-4-Phosphopantothenoyl)-L-cysteine + CDP + H+ + Phosphate in the cytosol. Phosphopantothenate-cysteine ligase (EC 6.3.2.5), encoded by WP_017599984.1.